Organism: Amborella trichopoda
Source: MapMan bin assignment (PLAZA 5.0)

Purines (48):
ATR0049G059 ATR0686G171 ATR0026G015 ATR1136G076 ATR1101G056 ATR0686G248 ATR0752G197 ATR0026G045 ATR0629G027 ATR0487G014 ATR0605G208 ATR0733G055 ATR0068G047 ATR0752G010 ATR1153G053 ATR0605G028 ATR1120G151 ATR0580G036 ATR0111G007 ATR0022G038 ATR0019G009 ATR0680G380 ATR0796G117 ATR0048G004 ATR0001G046
ATR0681G275 ATR0820G258 ATR0665G013 ATR1120G076 ATR0681G233 ATR0598G043 ATR1132G120 ATR0665G589 ATR0665G286 ATR0564G464 ATR1132G098 ATR0618G440 ATR0307G094 ATR0743G211 ATR0810G033 ATR0665G373 ATR0693G061 ATR0772G096 ATR0680G385 ATR0332G068 ATR0561G011 ATR0150G008 ATR0686G103

Pyrimidines (26):
ATR0064G067, ATR0118G019, ATR1096G054, ATR0733G150, ATR0716G029, ATR0751G215, ATR0561G124, ATR0585G005, ATR0681G046, ATR0697G221, ATR0564G003, ATR0767G162, ATR0789G118, ATR0772G119, ATR0317G091, ATR0561G129, ATR0618G304, ATR0737G119, ATR0691G073, ATR0122G008, ATR0737G107, ATR0751G133, ATR0706G266, ATR0559G328, ATR0772G217,
ATR0787G147

Deoxynucleotides (13):
ATR0124G052 ATR0561G117 ATR0561G278 ATR0584G030 ATR0585G086 ATR0602G085 ATR0626G204 ATR0661G349 ATR0665G191 ATR0730G138 ATR0824G250 ATR1120G052 ATR1149G007

MapMan bin: Nucleotide metabolism
Identifier: 6
Child terms with annotated genes: Nucleotide metabolism > purines (48); Nucleotide metabolism > pyrimidines (26); Nucleotide metabolism > deoxynucleotides (13)
